Multi-process regulation > Programmed Cell Death (PCD) system > PCD suppressor protein kinase (ADI3)
Amborella trichopoda, MapMan bin assignment (PLAZA 5.0)

Identifier: 27.2.7
Parent bin: Multi-process regulation > Programmed Cell Death (PCD) system

Genes assigned to this bin (1):
- ATR0057G077
